TCA cycle, glyoxylate bypass in Acidovorax carolinensis NA2

Genome GCF_002157165.1 (Betaproteobacteria); 2 of 2 orthologous groups present.

- AceA, Isocitrate lyase (COG2224; EC 4.1.3.1): CBP33_RS11130 (WP_056645589.1, 443 aa)
  D-threo-isocitrate = glyoxylate + succinate
- AceB, Malate synthase (COG2225; EC 2.3.3.9): CBP33_RS17500 (WP_086913645.1, 735 aa)
  glyoxylate + acetyl-CoA + H2O = (S)-malate + CoA + H(+)
